Organism: Hydrogenophaga intermedia. Proteins placed by automatic annotation (unreviewed entries).

Other members. Genes: BN948_00107 (A0A1L1PI13)

Pathway: urate degradation (purine metabolism) in Hydrogenophaga intermedia.
